Biotin biosynthesis in Helicobacter mehlei

Class: Cofactor biosynthesis. Proteins placed by automatic annotation (unreviewed entries).

Sub-pathway: 7,8-diaminononanoate from 8-amino-7-oxononanoate (SAM route)
Step 1 of 1: adenosylmethionine--8-amino-7-oxononanoate transaminase (EC 2.6.1.62). Genes: bioA (FNE76_02130, A0A553V1I8)
  (8S)-8-amino-7-oxononanoate + S-adenosyl-L-methionine = S-adenosyl-4-methylsulfanyl-2-oxobutanoate + (7R,8S)-7,8-diammoniononanoate [RHEA:16861]

Sub-pathway: biotin from 7,8-diaminononanoate
Step 1 of 2: dethiobiotin synthase (EC 6.3.3.3). Genes: bioD (FNE76_01740, A0A553V1B8)
  (7R,8S)-7,8-diammoniononanoate + CO2 + ATP = (4R,5S)-dethiobiotin + ADP + phosphate + 3 H(+) [RHEA:15805]
  (7R,8S)-8-amino-7-(carboxyamino)nonanoate + ATP = (4R,5S)-dethiobiotin + ADP + phosphate + H(+) [RHEA:63684]
Step 2 of 2: biotin synthase (EC 2.8.1.6). Genes: bioB (FNE76_05555, A0A553UQY4)
  (4R,5S)-dethiobiotin + (sulfur carrier)-SH + 2 reduced [2Fe-2S]-[ferredoxin] + 2 S-adenosyl-L-methionine = (sulfur carrier)-H + biotin + 2 5'-deoxyadenosine + 2 L-methionine + 2 oxidized [2Fe-2S]-[ferredoxin] [RHEA:22060]
